Vesicle trafficking > ER export trafficking > Coat protein II (COPII) coatomer machinery > coat protein complex
Eucalyptus grandis, MapMan bin assignment (PLAZA 5.0)

Identifier: 22.1.1.1
Parent bin: Vesicle trafficking > ER export trafficking > Coat protein II (COPII) coatomer machinery
Child terms with annotated genes: Vesicle trafficking > ER export trafficking > Coat protein II (COPII) coatomer machinery > coat protein complex > scaffolding component Sec13 (2); Vesicle trafficking > ER export trafficking > Coat protein II (COPII) coatomer machinery > coat protein complex > scaffolding component Sec31 (1); Vesicle trafficking > ER export trafficking > Coat protein II (COPII) coatomer machinery > coat protein complex > Sec23/24 cargo adaptor subcomplex (5)

Vesicle trafficking > ER export trafficking > Coat protein II (COPII) coatomer machinery > coat protein complex > scaffolding component Sec13 (2):
LOC104422580 LOC104424675

Vesicle trafficking > ER export trafficking > Coat protein II (COPII) coatomer machinery > coat protein complex > scaffolding component Sec31 (1):
LOC104454584

Vesicle trafficking > ER export trafficking > Coat protein II (COPII) coatomer machinery > coat protein complex > Sec23/24 cargo adaptor subcomplex (5):
- LOC104414581 (protein transport protein Sec23A)
- LOC104418457 (protein transport protein SEC23)
- LOC104432958 (protein transport protein Sec24-like At4g32640)
- LOC104440894 (protein transport protein Sec24-like At3g07100)
- LOC104441302 (protein transport protein SEC23)
